7,8-dihydroneopterin triphosphate biosynthesis in Mycobacterium parascrofulaceum ATCC BAA-614

Class: Cofactor biosynthesis. Proteins placed by automatic annotation (unreviewed entries).

Sub-pathway: 7,8-dihydroneopterin triphosphate from GTP
Step 1 of 1: GTP cyclohydrolase I (EC 3.5.4.16). Genes: folE (HMPREF0591_2541, D5P8P7)
  GTP + H2O = 7,8-dihydroneopterin 3'-triphosphate + formate + H(+) [RHEA:17473]
